A KEGG organism pathway
Organism: Pandoraea apista (Prokaryotes > Bacteria > Betaproteobacteria > Pandoraea)
Genes are placed on KEGG's reference pathway by orthology. The organism may not use every step.

## Reactions
  Malonyl-CoA + Acyl-carrier protein => Malonyl-[acyl-carrier protein]. Malonyl-CoA + Acyl-carrier protein <=> CoA + Malonyl-[acyl-carrier protein] (R01626, EC 2.3.1.39). Catalysed by [acyl-carrier-protein] S-malonyltransferase: SG18_04215.
  Apo-[acyl-carrier protein] => Acyl-carrier protein. CoA + Apo-[acyl-carrier protein] <=> Adenosine 3',5'-bisphosphate + Acyl-carrier protein (R01625, EC 2.7.8.7). Catalysed by holo-[acyl-carrier protein] synthase: SG18_25165.

## Other genes on the map
  SG18_04205: acyl carrier protein [K02078]

The pathway described above: Mycolic acid biosynthesis - Pandoraea apista
KEGG pathway papi00074
Class: Metabolism > Lipid metabolism
